L-serine biosynthesis in Palleronia salina

Class: Amino-acid biosynthesis. Proteins placed by automatic annotation (unreviewed entries).

Sub-pathway: L-serine from 3-phospho-D-glycerate
Step 1 of 3: phosphoglycerate dehydrogenase (EC 1.1.1.95); 2-oxoglutarate reductase (EC 1.1.1.399). Genes: SAMN04488012_102355 (A0A1M6DEI1)
  (2R)-3-phosphoglycerate + NAD(+) = 3-phosphooxypyruvate + NADH + H(+) [RHEA:12641]
  (R)-2-hydroxyglutarate + NAD(+) = 2-oxoglutarate + NADH + H(+) [RHEA:49612]
Step 2 of 3: phosphoserine transaminase (EC 2.6.1.52). Genes: SAMN04488012_102354 (A0A1M6DDS1)
  O-phospho-L-serine + 2-oxoglutarate = 3-phosphooxypyruvate + L-glutamate [RHEA:14329]
Step 3 of 3: phosphoserine phosphatase (EC 3.1.3.3). Genes: SAMN04488012_102352 (A0A1M6DDN3)
  O-phospho-D-serine + H2O = D-serine + phosphate [RHEA:24873]
  O-phospho-L-serine + H2O = L-serine + phosphate [RHEA:21208]
